Organism: Beta vulgaris
Source: MapMan bin assignment (PLAZA 5.0)

Genes assigned to this bin (1):
- EL10Ac2g02817

MapMan bin: RNA processing > RNA 3'-end processing > mRNA polyadenylation > Cleavage and Polyadenylation Specificity Factor (CPSF) complex > component Pfs2/FY
Identifier: 16.3.1.2.7
Parent bin: RNA processing > RNA 3'-end processing > mRNA polyadenylation > Cleavage and Polyadenylation Specificity Factor (CPSF) complex
